Organism: Desulfomicrobium baculatum DSM 4028. Proteins placed by automatic annotation (unreviewed entries).

Member: fructose-bisphosphatase (EC 3.1.3.11). Genes: fbp (Dbac_1136, C7LR94)
  beta-D-fructose 1,6-bisphosphate + H2O = beta-D-fructose 6-phosphate + phosphate [RHEA:11064]
Member: pyruvate, water dikinase (EC 2.7.9.2). Genes: Dbac_1988 (C7LNA7), Dbac_2044 (C7LNG1), Dbac_2045 (C7LNG2), Dbac_0874 (C7LPE9), Dbac_0212 (C7LTQ4), Dbac_1886 (C7LXA6)
  pyruvate + ATP + H2O = phosphoenolpyruvate + AMP + phosphate + 2 H(+) [RHEA:11364]
Member: glucose-6-phosphate isomerase (EC 5.3.1.9). Genes: pgi (Dbac_2986, C7LV57)
  alpha-D-glucose 6-phosphate = beta-D-fructose 6-phosphate [RHEA:11816]
Member: triose-phosphate isomerase (EC 5.3.1.1). Genes: tpiA (Dbac_0880, C7LPF5)
  D-glyceraldehyde 3-phosphate = dihydroxyacetone phosphate [RHEA:18585]

Pathway: gluconeogenesis (carbohydrate biosynthesis) in Desulfomicrobium baculatum DSM 4028.
